Regulon: Lj0g3v0273489 targets (part 1 of 2)
Species: Lotus japonicus
Database: PlantRegMap
Method: promoter motif matches that lie in conserved elements or pass the FunTFBS conservation filter

Targets with a functional binding site (FunTFBS) (698):
Lj1g3v4955540, Lj6g3v1078570, Lj3g3v2210440, Lj0g3v0132989, Lj0g3v0048539, Lj0g3v0075509, Lj1g3v3018850, Lj0g3v0121129, Lj1g3v3609560, Lj1g3v0224260, Lj5g3v0659660, Lj0g3v0272319, Lj1g3v3716310, Lj1g3v1206710, Lj0g3v0043429, Lj4g3v0575430, Lj4g3v3081740, Lj3g3v3376350, Lj1g3v3384670, Lj0g3v0032349, Lj0g3v0242069, Lj0g3v0091079, Lj1g3v5034920, Lj0g3v0303459, Lj0g3v0038199,
Lj0g3v0237269, Lj3g3v1981260, Lj0g3v0120919, Lj0g3v0083789, Lj1g3v3932480, Lj1g3v0395890, Lj0g3v0020889, Lj0g3v0196469, Lj3g3v0797410, Lj6g3v0933730, Lj0g3v0037019, Lj0g3v0298499, Lj3g3v1011080, Lj1g3v2611630, Lj1g3v4551310, Lj0g3v0335949, Lj1g3v4528550, Lj0g3v0047669, Lj3g3v0201910, Lj0g3v0251289, Lj4g3v2363120, Lj0g3v0071869, Lj2g3v3069810, Lj2g3v0027960, Lj0g3v0221479,
Lj4g3v2860610, Lj6g3v0364850, Lj1g3v4014000, Lj6g3v0413690, Lj1g3v4515660, Lj5g3v1872990, Lj2g3v0609600, Lj2g3v1469640, Lj1g3v2404390, Lj6g3v0927030, Lj1g3v0984600, Lj0g3v0312699, Lj6g3v1995870, Lj1g3v0052290, Lj5g3v1888370, Lj5g3v0659900, Lj0g3v0059689, Lj0g3v0289379, Lj0g3v0157829, Lj5g3v1699300, Lj2g3v0276740, Lj5g3v0612050, Lj0g3v0335039, Lj0g3v0329019, Lj0g3v0040689,
Lj3g3v2576830, Lj5g3v0706500, Lj0g3v0137319, Lj0g3v0272329, Lj0g3v0262899, Lj4g3v1932060, Lj3g3v2744040, Lj0g3v0109039, Lj5g3v2288700, Lj0g3v0109919, Lj0g3v0255069, Lj3g3v3700150, Lj0g3v0258859, Lj0g3v0056449, Lj0g3v0190649, Lj4g3v0496720, Lj1g3v4237990, Lj0g3v0050429, Lj0g3v0150949, Lj0g3v0113329, Lj0g3v0358729, Lj4g3v1223830, Lj1g3v1134010, Lj0g3v0226869, Lj1g3v2125940,
Lj6g3v0156060, Lj0g3v0008269, Lj1g3v0411430, Lj3g3v0275840, Lj0g3v0254089, Lj0g3v0171049, Lj3g3v0965630, Lj1g3v0213240, Lj2g3v2001960, Lj0g3v0290929, Lj2g3v0473860, Lj3g3v3376200, Lj3g3v3240010.2, Lj1g3v5062500, Lj1g3v2595930, Lj0g3v0162519, Lj5g3v0626960, Lj0g3v0281109, Lj1g3v2953630, Lj0g3v0119689, Lj0g3v0329519, Lj0g3v0130149, Lj6g3v0933690, Lj6g3v1915750, Lj0g3v0222409,
Lj5g3v0466030, Lj2g3v3058570, Lj0g3v0055429, Lj0g3v0263669, Lj4g3v0654370, Lj0g3v0160149, Lj4g3v1153110, Lj3g3v0630330, Lj0g3v0039249, Lj0g3v0170319, Lj0g3v0124529, Lj0g3v0297369, Lj6g3v0524010, Lj5g3v0509540, Lj0g3v0140019, Lj0g3v0094819, Lj3g3v0460930, Lj3g3v1666190, Lj0g3v0045699, Lj0g3v0109889, Lj0g3v0271149, Lj0g3v0070729, Lj3g3v2316650, Lj0g3v0049469, Lj1g3v4753160,
Lj3g3v1983440, Lj0g3v0294259, Lj0g3v0170019, Lj1g3v3329770, Lj6g3v1078150, Lj0g3v0120549, Lj1g3v4765000, Lj0g3v0190599, Lj3g3v2317900, Lj0g3v0014569, Lj1g3v0395710, Lj0g3v0020599, Lj2g3v2899910, Lj1g3v1815530, Lj2g3v1599840, Lj5g3v1003410, Lj6g3v2082410, Lj2g3v0299170, Lj1g3v1786110, Lj0g3v0008749, Lj0g3v0083449, Lj1g3v3556880, Lj4g3v2860540, Lj0g3v0340059, Lj1g3v4551140,
Lj5g3v1003400, Lj0g3v0084749, Lj1g3v1767780, Lj4g3v1399960, Lj2g3v1378760, Lj1g3v5034930, Lj5g3v1652100, Lj4g3v0496780, Lj4g3v0880280, Lj0g3v0242839, Lj1g3v2908510, Lj0g3v0156599, Lj0g3v0043319, Lj0g3v0272789.2, Lj1g3v2035320, Lj1g3v1527410, Lj5g3v1129520, Lj1g3v2313140, Lj2g3v3317710, Lj0g3v0126059, Lj5g3v0659780, Lj0g3v0122839, Lj2g3v0253390, Lj2g3v2002240, Lj0g3v0122179,
Lj3g3v0565020, Lj0g3v0322319, Lj3g3v1408610, Lj5g3v1174300, Lj1g3v4806320, Lj0g3v0189919, Lj0g3v0327529, Lj1g3v3313170, Lj1g3v2063090, Lj1g3v2405410, Lj2g3v1550480, Lj2g3v3058560, Lj4g3v1881560, Lj0g3v0299739, Lj0g3v0130459, Lj3g3v2187010, Lj0g3v0017079, Lj6g3v1329780, Lj3g3v2388670, Lj0g3v0066219, Lj0g3v0060069, Lj0g3v0330199, Lj0g3v0330079, Lj0g3v0067949, Lj2g3v2624090,
Lj0g3v0346999, Lj1g3v4830270, Lj0g3v0110769, Lj6g3v2116820, Lj5g3v1427570, Lj2g3v1014130, Lj0g3v0355069, Lj0g3v0192629, Lj5g3v0465990, Lj1g3v3116340, Lj0g3v0084739, Lj2g3v1984650, Lj1g3v0579520, Lj0g3v0124509, Lj2g3v0621070, Lj4g3v0120320, Lj0g3v0262319, Lj2g3v1266120, Lj0g3v0286189, Lj2g3v1985360, Lj0g3v0071519, Lj0g3v0075439, Lj0g3v0089749, Lj2g3v1034670, Lj4g3v2214880,
Lj6g3v1693300, Lj0g3v0198779, Lj3g3v1404150, Lj1g3v4752500, Lj2g3v2843450, Lj0g3v0357389, Lj0g3v0212289, Lj0g3v0088759, Lj0g3v0204189, Lj0g3v0075449, Lj2g3v2017410, Lj5g3v1793530, Lj1g3v0411440, Lj5g3v1015230, Lj0g3v0122189, Lj0g3v0032059, Lj0g3v0330089, Lj2g3v1647950, Lj1g3v0112640, Lj1g3v4139340, Lj0g3v0132689, Lj6g3v1052440, Lj0g3v0109299, Lj0g3v0236499, Lj0g3v0001759,
Lj5g3v2258560, Lj1g3v3381160, Lj0g3v0224409, Lj1g3v1363250, Lj0g3v0170969, Lj6g3v2274950, Lj0g3v0258949, Lj0g3v0083439, Lj5g3v1913920, Lj0g3v0322509, Lj3g3v1294580, Lj5g3v0308900, Lj2g3v0025930, Lj5g3v1014970, Lj4g3v1273630, Lj0g3v0075429, Lj0g3v0338949, Lj1g3v2068670, Lj1g3v4913250, Lj0g3v0255059, Lj2g3v0167070, Lj0g3v0124499, Lj0g3v0068619, Lj0g3v0050019, Lj4g3v0772180,
Lj6g3v0933720, Lj1g3v0037790, Lj0g3v0360729, Lj1g3v3542660, Lj2g3v1277450, Lj0g3v0091929, Lj0g3v0012799, Lj1g3v1756680, Lj0g3v0071529, Lj0g3v0353729, Lj4g3v2020430, Lj0g3v0103899, Lj0g3v0196689, Lj0g3v0278419, Lj5g3v2258550, Lj0g3v0165689, Lj0g3v0250129, Lj0g3v0191629, Lj0g3v0305529, Lj6g3v1314090, Lj4g3v0510290, Lj2g3v1020040, Lj0g3v0056439, Lj5g3v0308940, Lj0g3v0072139,
Lj3g3v2186920, Lj3g3v0630340, Lj0g3v0339159, Lj4g3v2785650, Lj3g3v0950750, Lj2g3v2001950, Lj2g3v0039110, Lj5g3v0279300, Lj0g3v0140649, Lj6g3v2218320, Lj2g3v1984640, Lj1g3v0589850, Lj2g3v0632220, Lj1g3v2141130, Lj6g3v1915740, Lj3g3v0938070, Lj1g3v3381030, Lj0g3v0327099, Lj1g3v3137900, Lj0g3v0237869, Lj3g3v3237960.2, Lj5g3v0615360, Lj5g3v0473610, Lj6g3v1333240, Lj0g3v0270889,
Lj1g3v0415890, Lj1g3v3441460, Lj0g3v0212299, Lj3g3v0423930, Lj6g3v1052430, Lj5g3v0402710, Lj4g3v1235940, Lj5g3v1402640, Lj6g3v2007180, Lj1g3v4895930, Lj0g3v0099969, Lj0g3v0135099, Lj0g3v0353019, Lj0g3v0311279, Lj0g3v0126239, Lj6g3v1786690, Lj1g3v3386950, Lj0g3v0002669, Lj0g3v0226339, Lj1g3v2034040, Lj1g3v0112830, Lj3g3v2247160, Lj0g3v0084819, Lj3g3v2707710, Lj5g3v2045530,
Lj0g3v0145489, Lj0g3v0202609, Lj2g3v1068850, Lj5g3v1548900, Lj2g3v3133710, Lj5g3v0706690, Lj0g3v0345799, Lj0g3v0286689, Lj5g3v2046170, Lj0g3v0188319, Lj2g3v2416030, Lj0g3v0033729, Lj5g3v0196920, Lj5g3v1062400, Lj5g3v1412930, Lj2g3v2001610, Lj1g3v4752890, Lj5g3v0290640, Lj0g3v0037179, Lj0g3v0188389, Lj4g3v0364550, Lj5g3v1004280, Lj2g3v3337180, Lj0g3v0312009, Lj1g3v4790810,
Lj0g3v0148249, Lj1g3v0317980, Lj3g3v1113160, Lj0g3v0047999, Lj0g3v0099299, Lj0g3v0132699, Lj2g3v0205740, Lj0g3v0331199, Lj0g3v0186369, Lj4g3v1539390, Lj4g3v0473170, Lj3g3v1541290, Lj5g3v0539810, Lj0g3v0151749, Lj4g3v0806620, Lj5g3v0900880, Lj1g3v0627580, Lj0g3v0009099, Lj6g3v2006450, Lj3g3v2186930, Lj5g3v0529250, Lj1g3v1525880, Lj5g3v2266300, Lj5g3v1602260, Lj0g3v0077089,
Lj0g3v0007409, Lj0g3v0196099, Lj2g3v2088050, Lj0g3v0114719, Lj5g3v0615370, Lj5g3v2027250, Lj0g3v0058939, Lj2g3v3188400, Lj0g3v0292669, Lj4g3v0445420, Lj0g3v0310269, Lj1g3v1486290, Lj4g3v1596990, Lj4g3v0012160, Lj2g3v2173070, Lj0g3v0179119, Lj0g3v0135579, Lj0g3v0250139, Lj6g3v1162880, Lj0g3v0316519, Lj1g3v2124890, Lj0g3v0115569, Lj0g3v0189649, Lj0g3v0216689, Lj2g3v3245700,
Lj4g3v1932080, Lj6g3v2019770, Lj0g3v0152339, Lj4g3v1388470, Lj0g3v0058499, Lj0g3v0098129, Lj0g3v0312089, Lj0g3v0214409, Lj6g3v0753090.2, Lj5g3v1697500, Lj1g3v0411520, Lj1g3v2372360, Lj5g3v1774580, Lj0g3v0148209, Lj0g3v0240509, Lj3g3v2664380, Lj0g3v0343849, Lj4g3v2434840, Lj0g3v0219729, Lj0g3v0261509, Lj0g3v0142509, Lj0g3v0335939, Lj5g3v2166240, Lj0g3v0145549, Lj0g3v0043329,
Lj4g3v1288490, Lj6g3v1513750, Lj0g3v0060599, Lj2g3v1277680, Lj1g3v4864240, Lj0g3v0181039, Lj2g3v1645530, Lj6g3v0521560, Lj2g3v1467990, Lj4g3v1932110, Lj1g3v0579490, Lj3g3v1461450, Lj1g3v3384680, Lj0g3v0300739, Lj5g3v0841190, Lj1g3v0672150, Lj6g3v0608270, Lj2g3v0778470, Lj1g3v3330290, Lj2g3v0571610, Lj4g3v3019480, Lj4g3v2120460, Lj0g3v0072199, Lj5g3v2242500, Lj4g3v1273910,
Lj4g3v0880260, Lj4g3v0806630, Lj0g3v0172599, Lj0g3v0251819, Lj0g3v0114709, Lj1g3v0162590, Lj0g3v0226279, Lj4g3v0816840, Lj5g3v0402700, Lj0g3v0165959, Lj0g3v0214599, Lj0g3v0328679, Lj0g3v0046109, Lj0g3v0312139, Lj4g3v2294420, Lj0g3v0039759, Lj1g3v3402240, Lj0g3v0077079, Lj0g3v0057409, Lj6g3v2255750, Lj0g3v0090829, Lj1g3v3381170, Lj0g3v0347659, Lj3g3v1011070, Lj0g3v0103519,
Lj2g3v2532280, Lj0g3v0332709, Lj0g3v0017789, Lj1g3v4083190, Lj4g3v1273640, Lj1g3v0411420, Lj4g3v0473420, Lj0g3v0268329, Lj4g3v0586770, Lj2g3v1034670.2, Lj0g3v0338959, Lj0g3v0079129, Lj3g3v0307990, Lj4g3v2678550, Lj1g3v1798640, Lj1g3v5034670, Lj4g3v0072440, Lj0g3v0285129, Lj6g3v1776620, Lj4g3v1118460, Lj0g3v0312129, Lj0g3v0156999, Lj4g3v0816830, Lj5g3v0196840, Lj1g3v0589790,
Lj0g3v0099329, Lj0g3v0091689, Lj0g3v0266139, Lj2g3v1984630, Lj5g3v0670340, Lj6g3v1629720, Lj1g3v3404420, Lj5g3v0706490, Lj1g3v4694430, Lj4g3v2250360, Lj6g3v1693370, Lj0g3v0106379, Lj5g3v0616130, Lj0g3v0325969, Lj6g3v1693380, Lj0g3v0134629, Lj0g3v0068569, Lj2g3v2103070, Lj6g3v1742810, Lj4g3v2977940, Lj2g3v1985350, Lj0g3v0228219, Lj0g3v0002679, Lj0g3v0261809, Lj1g3v2774510,
Lj3g3v0755710, Lj0g3v0361909, Lj1g3v2634050, Lj0g3v0295439, Lj2g3v1155570, Lj5g3v0308960, Lj5g3v0309090, Lj1g3v4139490, Lj3g3v1101630, Lj3g3v2908380, Lj0g3v0166449, Lj1g3v0593360, Lj5g3v1176760, Lj0g3v0236009, Lj0g3v0345479, Lj3g3v1089440, Lj0g3v0227809, Lj1g3v2631950, Lj4g3v1932040, Lj1g3v0414630, Lj6g3v0937040, Lj1g3v0112810, Lj0g3v0280479, Lj5g3v1174290, Lj2g3v2507870,
Lj1g3v2823890, Lj0g3v0286569, Lj4g3v1645600, Lj0g3v0323849, Lj5g3v1015790, Lj0g3v0272539, Lj0g3v0338649, Lj0g3v0083799, Lj2g3v0633870, Lj5g3v0290600, Lj3g3v0370430, Lj6g3v0927020, Lj0g3v0135219, Lj2g3v3244690, Lj2g3v0690350, Lj2g3v3302440, Lj0g3v0261779, Lj0g3v0147279, Lj5g3v0539980, Lj0g3v0023429, Lj0g3v0086609, Lj0g3v0253919, Lj0g3v0161479, Lj2g3v1549840, Lj0g3v0322499,
Lj0g3v0046099, Lj4g3v1388350, Lj1g3v2124880, Lj6g3v0291970, Lj0g3v0253929, Lj3g3v1113170, Lj0g3v0009749, Lj4g3v0012150, Lj0g3v0167749, Lj4g3v0412670, Lj1g3v1785960, Lj0g3v0260099, Lj0g3v0088709, Lj0g3v0238339, Lj1g3v2068720, Lj6g3v0098580, Lj4g3v2605860, Lj1g3v3690310, Lj0g3v0103759, Lj1g3v2125950, Lj4g3v1286120, Lj5g3v2027180, Lj1g3v1486300, Lj1g3v2624820, Lj2g3v0075260,
Lj3g3v0618110, Lj2g3v1024250, Lj0g3v0098119, Lj4g3v2263930, Lj1g3v2597970, Lj0g3v0013879, Lj3g3v3475740, Lj0g3v0160119, Lj3g3v3568250, Lj1g3v2580810, Lj4g3v1154260, Lj6g3v1915630, Lj1g3v4528490, Lj1g3v0579730, Lj0g3v0043369, Lj1g3v0579500, Lj1g3v4763810, Lj6g3v1088810, Lj5g3v0539690, Lj0g3v0156439, Lj1g3v4103730, Lj0g3v0280019, Lj6g3v0467170, Lj0g3v0307239, Lj1g3v1218980,
Lj1g3v3381020, Lj4g3v1561640, Lj6g3v1693490, Lj0g3v0016479, Lj0g3v0009769, Lj5g3v0878190, Lj5g3v2045370, Lj4g3v1153100, Lj0g3v0226349, Lj6g3v0528410, Lj1g3v0052420, Lj6g3v0857800, Lj5g3v1015240, Lj0g3v0130479, Lj2g3v1550490, Lj2g3v1730200, Lj0g3v0272549, Lj3g3v0787270, Lj0g3v0335359, Lj0g3v0088019, Lj0g3v0165679, Lj1g3v0526680, Lj6g3v0938190

Targets with a motif in a conserved element (1393):
Lj0g3v0001789, Lj0g3v0004599, Lj0g3v0004609, Lj0g3v0004619, Lj0g3v0004629, Lj0g3v0013109, Lj0g3v0013519, Lj0g3v0015799, Lj0g3v0017119, Lj0g3v0019439, Lj0g3v0020069, Lj0g3v0020729, Lj0g3v0026939, Lj0g3v0027019, Lj0g3v0027029, Lj0g3v0027039, Lj0g3v0027049, Lj0g3v0033069, Lj0g3v0036499, Lj0g3v0036819, Lj0g3v0038739, Lj0g3v0041669, Lj0g3v0046789, Lj0g3v0047109, Lj0g3v0050619,
Lj0g3v0055379, Lj0g3v0055389, Lj0g3v0056379, Lj0g3v0056389, Lj0g3v0056949, Lj0g3v0057019, Lj0g3v0058109, Lj0g3v0058119, Lj0g3v0058129, Lj0g3v0058219, Lj0g3v0060729, Lj0g3v0062209, Lj0g3v0062249, Lj0g3v0062509, Lj0g3v0062519, Lj0g3v0063009, Lj0g3v0064989, Lj0g3v0065859, Lj0g3v0067619, Lj0g3v0068269, Lj0g3v0068289, Lj0g3v0072909, Lj0g3v0076279, Lj0g3v0077199, Lj0g3v0077219,
Lj0g3v0077239, Lj0g3v0078179, Lj0g3v0078879, Lj0g3v0079239, Lj0g3v0079329, Lj0g3v0079849, Lj0g3v0080619, Lj0g3v0082569, Lj0g3v0082649, Lj0g3v0084049, Lj0g3v0084059, Lj0g3v0084069, Lj0g3v0084149, Lj0g3v0084769, Lj0g3v0085059, Lj0g3v0085399, Lj0g3v0086109, Lj0g3v0088349, Lj0g3v0095569, Lj0g3v0098069, Lj0g3v0101799, Lj0g3v0103889, Lj0g3v0105949, Lj0g3v0106459, Lj0g3v0106989,
Lj0g3v0106999, Lj0g3v0107009, Lj0g3v0107019, Lj0g3v0108179, Lj0g3v0108549, Lj0g3v0109839, Lj0g3v0109849, Lj0g3v0111689, Lj0g3v0112089, Lj0g3v0116199, Lj0g3v0116209, Lj0g3v0117219, Lj0g3v0119049, Lj0g3v0121139, Lj0g3v0122719, Lj0g3v0123749, Lj0g3v0123969, Lj0g3v0128699, Lj0g3v0128719, Lj0g3v0128739, Lj0g3v0129889, Lj0g3v0132549, Lj0g3v0134439, Lj0g3v0134669, Lj0g3v0135559,
Lj0g3v0135569, Lj0g3v0135589, Lj0g3v0140389, Lj0g3v0141289, Lj0g3v0141809, Lj0g3v0143429, Lj0g3v0145829, Lj0g3v0147889, Lj0g3v0148739, Lj0g3v0150869, Lj0g3v0151119, Lj0g3v0153709, Lj0g3v0155239, Lj0g3v0156259, Lj0g3v0156659, Lj0g3v0157389, Lj0g3v0157399, Lj0g3v0157409, Lj0g3v0158279, Lj0g3v0162179, Lj0g3v0164139, Lj0g3v0166859, Lj0g3v0166869, Lj0g3v0167389, Lj0g3v0172879,
Lj0g3v0172889, Lj0g3v0173009, Lj0g3v0173369, Lj0g3v0173989, Lj0g3v0180569, Lj0g3v0180899, Lj0g3v0181509, Lj0g3v0181969, Lj0g3v0184569, Lj0g3v0185229, Lj0g3v0186669, Lj0g3v0188689, Lj0g3v0189289, Lj0g3v0189369, Lj0g3v0189379, Lj0g3v0189389, Lj0g3v0189399, Lj0g3v0190409, Lj0g3v0192929, Lj0g3v0192939, Lj0g3v0193159, Lj0g3v0193299, Lj0g3v0197999, Lj0g3v0198049, Lj0g3v0200599,
Lj0g3v0204909, Lj0g3v0205029, Lj0g3v0205869, Lj0g3v0206599, Lj0g3v0207899, Lj0g3v0210889, Lj0g3v0211479, Lj0g3v0214459, Lj0g3v0214579, Lj0g3v0214899, Lj0g3v0215529, Lj0g3v0215929, Lj0g3v0217939, Lj0g3v0219209, Lj0g3v0222629, Lj0g3v0225359, Lj0g3v0225859, Lj0g3v0226229, Lj0g3v0229899, Lj0g3v0232659, Lj0g3v0234959, Lj0g3v0235329, Lj0g3v0235859, Lj0g3v0236039, Lj0g3v0236669,
Lj0g3v0238569, Lj0g3v0239769, Lj0g3v0240669, Lj0g3v0241279, Lj0g3v0243259, Lj0g3v0245099, Lj0g3v0249959, Lj0g3v0250299, Lj0g3v0250309, Lj0g3v0253379, Lj0g3v0258009, Lj0g3v0258019, Lj0g3v0258149, Lj0g3v0259479, Lj0g3v0260149, Lj0g3v0260259, Lj0g3v0261739, Lj0g3v0263429, Lj0g3v0263979, Lj0g3v0263989, Lj0g3v0264899, Lj0g3v0264909, Lj0g3v0264939, Lj0g3v0267879, Lj0g3v0267889,
Lj0g3v0267899, Lj0g3v0267919, Lj0g3v0271749, Lj0g3v0274109, Lj0g3v0274779, Lj0g3v0274929, Lj0g3v0275389, Lj0g3v0275409, Lj0g3v0276369, Lj0g3v0276859, Lj0g3v0277309, Lj0g3v0280989, Lj0g3v0283469, Lj0g3v0283479, Lj0g3v0288419, Lj0g3v0288759, Lj0g3v0288769, Lj0g3v0288909, Lj0g3v0288919, Lj0g3v0289139, Lj0g3v0289389, Lj0g3v0289409, Lj0g3v0289419, Lj0g3v0289559, Lj0g3v0289869,
Lj0g3v0290059, Lj0g3v0290209, Lj0g3v0290389, Lj0g3v0290479, Lj0g3v0290519, Lj0g3v0290559, Lj0g3v0290729, Lj0g3v0290739, Lj0g3v0290819, Lj0g3v0290829, Lj0g3v0290909, Lj0g3v0291049, Lj0g3v0291279, Lj0g3v0291369, Lj0g3v0291379, Lj0g3v0291679, Lj0g3v0291899, Lj0g3v0291919, Lj0g3v0291979, Lj0g3v0291989, Lj0g3v0292009, Lj0g3v0292029, Lj0g3v0292109, Lj0g3v0292189, Lj0g3v0292269,
Lj0g3v0292689, Lj0g3v0292699, Lj0g3v0292769, Lj0g3v0292819, Lj0g3v0292869, Lj0g3v0292979, Lj0g3v0293369, Lj0g3v0293619, Lj0g3v0293629, Lj0g3v0293699, Lj0g3v0293719, Lj0g3v0294069, Lj0g3v0294099, Lj0g3v0294199, Lj0g3v0294239, Lj0g3v0294599, Lj0g3v0294709, Lj0g3v0294729, Lj0g3v0294969, Lj0g3v0294999, Lj0g3v0295049, Lj0g3v0295189, Lj0g3v0295199, Lj0g3v0295679, Lj0g3v0295779,
Lj0g3v0295999, Lj0g3v0296049, Lj0g3v0296289, Lj0g3v0296559, Lj0g3v0296609, Lj0g3v0296639, Lj0g3v0296699, Lj0g3v0296809, Lj0g3v0296859, Lj0g3v0296969, Lj0g3v0297159, Lj0g3v0297239, Lj0g3v0297319, Lj0g3v0297349, Lj0g3v0297499, Lj0g3v0297629, Lj0g3v0297879, Lj0g3v0297899, Lj0g3v0297939, Lj0g3v0298039, Lj0g3v0298149, Lj0g3v0298189, Lj0g3v0298239, Lj0g3v0298509, Lj0g3v0298549,
Lj0g3v0298579, Lj0g3v0298709, Lj0g3v0298759, Lj0g3v0298779, Lj0g3v0298789, Lj0g3v0298869, Lj0g3v0299049, Lj0g3v0299059, Lj0g3v0299079, Lj0g3v0299469, Lj0g3v0299479, Lj0g3v0299609, Lj0g3v0299699, Lj0g3v0299719, Lj0g3v0299839, Lj0g3v0300099, Lj0g3v0300389, Lj0g3v0300489, Lj0g3v0300499, Lj0g3v0300569, Lj0g3v0301109, Lj0g3v0301199, Lj0g3v0301209, Lj0g3v0301389, Lj0g3v0301449,
Lj0g3v0301729, Lj0g3v0301909, Lj0g3v0301919, Lj0g3v0302229, Lj0g3v0302389, Lj0g3v0302399, Lj0g3v0302819, Lj0g3v0302929, Lj0g3v0302939, Lj0g3v0303409, Lj0g3v0303519, Lj0g3v0303539, Lj0g3v0303619, Lj0g3v0303629, Lj0g3v0303889, Lj0g3v0303909, Lj0g3v0304099, Lj0g3v0304399, Lj0g3v0304529, Lj0g3v0304779, Lj0g3v0304789, Lj0g3v0304799, Lj0g3v0304819, Lj0g3v0304989, Lj0g3v0305039
